# Arrhythmogenic right ventricular cardiomyopathy - Mirounga angustirostris (Northern elephant seal)
KEGG pathway mano05412
Organism: Mirounga angustirostris (Northern elephant seal) (Eukaryotes > Animals > Mammals > Carnivora)
Projected from a reference pathway through KEGG orthologs, so not all of it need apply to this organism.
Only part of this genome's gene assignments is listed here.
Class: Human Diseases > Cardiovascular disease

Interactions and regulation (reference wiring, genes placed by orthology):
- Key: -> activation, -| inhibition, => induced expression, =| repressed expression, --- binding, -+- dissociation, ..> indirect effect, -/- lost interaction, ... state change.
- SSPN --- the complex of SGCD + SGCG + SGCE
- CAV3 --- NOS1
- NOS1 --- the complex of SNTA1 + DTNA
- Calcium cation -> RYR2
- CTNNB1 -> TCF7/TCF7L2
- JUP -> TCF7/TCF7L2
- DSG2 -/- DSG2
- GJA1/123844717 [GJA1] --- GJA1/123844717 [GJA1]

Genes:
- CTNNB1 (123863915): catenin beta 1 [K02105]
- TCF7 (123856449): transcription factor 7 [K02620]
- TCF7L2 (123846859): transcription factor 7-like 2 [K04491]
- CACNA1C (123844091): voltage-dependent calcium channel L type alpha-1C [K04850]
- CACNA1D (123833708): voltage-dependent calcium channel L type alpha-1D [K04851]
- CACNA1F (123855595): voltage-dependent calcium channel L type alpha-1F [K04853]
- CACNA1S (123846042): voltage-dependent calcium channel L type alpha-1S [K04857]
- CACNA2D1 (123835821): voltage-dependent calcium channel alpha-2/delta-1 [K04858]
- CACNA2D3 (123863011): voltage-dependent calcium channel alpha-2/delta-3 [K04860]
- CACNG3 (123842567): voltage-dependent calcium channel gamma-3 [K04868]
- CACNG5 (123853438): voltage-dependent calcium channel gamma-5 [K04870]
- CACNG7 (123856122): voltage-dependent calcium channel gamma-7 [K04872]
- RYR2 (123847038): ryanodine receptor 2 [K04962]
- LAMA2 (123836598): laminin, alpha 1/2 [K05637]
- LAMA1 (123853274): laminin, alpha 1/2 [K05637]
- CTNNA3 (123847062): catenin alpha [K05691]
- CTNNA2 (123851126): catenin alpha [K05691]
- CTNNA1 (123856949): catenin alpha [K05691]
- ACTB (123844897): actin beta/gamma 1 [K05692]
- ACTG1 (123853674): actin beta/gamma 1 [K05692]
- ITGB1 (123844125): integrin beta 1 [K05719]
- SLC8A1 (123851014): solute carrier family 8 (sodium/calcium exchanger) [K05849]
- SLC8A2 (123855812): solute carrier family 8 (sodium/calcium exchanger) [K05849]
- SLC8A3 (123861738): solute carrier family 8 (sodium/calcium exchanger) [K05849]
- ATP2A1 (123844585): P-type Ca2+ transporter type 2A [K05853; EC 7.2.2.10]
- ATP2A2 (123853094): P-type Ca2+ transporter type 2A [K05853; EC 7.2.2.10]
- ATP2A3 (123854431): P-type Ca2+ transporter type 2A [K05853; EC 7.2.2.10]
- ITGA2B (123853925): integrin alpha 2B [K06476]
- ITGA1 (123835579): integrin alpha 1 [K06480]
- ITGA2 (123863698): integrin alpha 2 [K06481]
- ITGA3 (123854111): integrin alpha 3 [K06482]
- ITGA4 (123839055): integrin alpha 4 [K06483]
- ITGA5 (123843675): integrin alpha 5 [K06484]
- ITGA6 (123839295): integrin alpha 6 [K06485]
- ITGAV (123839040): integrin alpha V [K06487]
- ITGB3 (123853895): integrin beta 3 [K06493]
- ITGB4 (123853760): integrin beta 4 [K06525]
- ITGA7 (123843664): integrin alpha 7 [K06583]
- ITGA8 (123840473): integrin alpha 8 [K06584]
- ITGA9 (123863953): integrin alpha 9 [K06585]
- ITGA10 (123859179): integrin alpha 10 [K06586]
- ITGA11 (123862071): integrin alpha 11 [K06587]
- ITGB5 (123863462): integrin beta 5 [K06588]
- ITGB6 (123839368): integrin beta 6 [K06589]
- ITGB7 (123843715): integrin beta 7 [K06590]
- ITGB8 (123835500): integrin beta 8 [K06591]
- GJA1 (123836560): gap junction alpha-1 protein [K07372]
- 123844717: gap junction alpha-1 protein [K07372]
- DSG2 (123852674): desmoglein 2 [K07597]
- DES (123838832): desmin [K07610]
- JUP (123854009): junction plakoglobin [K10056]
- DSP (123837476): desmoplakin [K10381]
- SGCD (123862772): delta-sarcoglycan [K12563]
- SGCG (123839181): gamma-sarcoglycan [K12564]
- EMD (135361976): emerin [K12569]
- CAV3 (123833599): caveolin 3 [K12959]
- NOS1 (123853031): nitric-oxide synthase, brain [K13240; EC 1.14.13.39]
- ACTN3 (123840437): actinin alpha 2/3 [K21073]
- ACTN2 (123846392): actinin alpha 2/3 [K21073]
- SSPN (123843892): sarcospan [K22194]
- SNTA1 (123851683): alpha-syntrophin [K24063]
- DTNA (123852662): dystrobrevin alpha [K26998]
- SGCE (123835556): epsilon-sarcoglycan [K27061]
